Biosynthesis of various antibiotics - Burkholderia seminalis
KEGG pathway bsem00998
Organism: Burkholderia seminalis (Prokaryotes > Bacteria > Betaproteobacteria > Burkholderia)
Genes are placed on KEGG's reference pathway by orthology. The organism may not use every step.
Class: Metabolism > Biosynthesis of other secondary metabolites

[Reactions]
Anthraniloyl-CoA => 2-Methylquinolin-4-ol. Anthraniloyl-CoA + 2 Malonyl-CoA <=> 2-Methylquinolin-4-ol + 3 CO2 + 3 CoA (R12049, EC 2.3.1.-). Catalysed by acyl carrier protein: WJ12_13805, WJ12_05245.
Phosphoenolpyruvate <=> 3-Phosphonopyruvate (R00661, EC 5.4.2.9). Catalysed by phosphoenolpyruvate phosphomutase: WJ12_26085.
3-Phosphonopyruvate => Phosphonoacetaldehyde. 3-Phosphonopyruvate <=> Phosphonoacetaldehyde + CO2 (R04053, EC 4.1.1.82). Catalysed by phosphonopyruvate decarboxylase: WJ12_26080.
